Cell cycle organisation > organellar DNA replication > type-Ia DNA topoisomerase
Asparagus officinalis, MapMan bin assignment (PLAZA 5.0)

Identifier: 13.5.4
Parent bin: Cell cycle organisation > organellar DNA replication

Genes assigned to this bin (2):
- evm.TU.AsparagusV1_01.575.V1.1
- evm.TU.AsparagusV1_03.2781.V1.1
